A KEGG organism pathway
Organism: Taeniopygia guttata (zebra finch) (Eukaryotes > Animals > Birds > Passeriformes)
Genes are placed on KEGG's reference pathway by orthology. The organism may not use every step.

Reactions:
- (Glc)3 (GlcNAc)2 (Man)9 (PP-Dol)1 + Protein asparagine => Dolichyl diphosphate + (Glc)3 (GlcNAc)2 (Man)9 (Asn)1. Protein asparagine + G00008 <=> Dolichyl diphosphate + G00009 (R05976, EC 2.4.99.18). Catalysed by dolichyl-diphosphooligosaccharide---protein glycosyltransferase subunit 4: OST4 (100190365); dolichyl-diphosphooligosaccharide---protein glycosyltransferase: STT3B (100225468), STT3A (100230089); dolichyl-diphosphooligosaccharide---protein glycosyltransferase subunit 1 (ribophorin I): RPN1 (100230761); dolichyl-diphosphooligosaccharide---protein glycosyltransferase subunit 2 (ribophorin II): RPN2 (100221023); dolichyl-diphosphooligosaccharide---protein glycosyltransferase subunit DAD1/OST2: DAD1 (100190043); dolichyl-diphosphooligosaccharide---protein glycosyltransferase subunit DDOST/WBP1: DDOST (100232145); dolichyl-diphosphooligosaccharide---protein glycosyltransferase subunit MAGT1/TUSC3: TUSC3 (100190471), MAGT1 (100226591); oligosaccharyltransferase complex subunit OSTC: OSTC (100222627); transmembrane protein 258: TMEM258 (100218167); dolichyl-diphosphooligosaccharide--protein glycosyltransferase subunit KCP2: KRTCAP2 (115498469).
- (GlcNAc)2 (Man)9 (Asn)1 => (GlcNAc)2 (Man)8 (Asn)1. H2O + G00011 <=> D-Mannose + G10694 (R06722, EC 3.2.1.209). Catalysed by endoplasmic reticulum Man9GlcNAc2 1,2-alpha-mannosidase: MAN1B1 (100223461).
- (GlcNAc)2 (Man)8 (Asn)1 => (GlcNAc)2 (Man)5 (Asn)1. G10694 + 3 H2O <=> G00012 + 3 D-Mannose (R12479, EC 3.2.1.113). Catalysed by mannosyl-oligosaccharide alpha-1,2-mannosidase: MAN1A2 (100220181), MAN1C1 (100221810), MAN1A1 (100232070).
- (GlcNAc)2 (Man)5 (Asn)1 => (GlcNAc)3 (Man)5 (Asn)1. UDP-N-acetyl-D-glucosamine + G00012 <=> UDP + G00013 (R05983, EC 2.4.1.101). Catalysed by alpha-1,3-mannosyl-glycoprotein beta-1,2-N-acetylglucosaminyltransferase: MGAT1 (100223060).
- (GlcNAc)3 (Man)5 (Asn)1 => (GlcNAc)3 (Man)3 (Asn)1. G00013 + 2 H2O <=> G00014 + 2 alpha-D-Mannose (R05984, EC 3.2.1.114). Catalysed by alpha-mannosidase II: MAN2A2 (100226019), MAN2A1 (100227845).
- (GlcNAc)3 (Man)3 (Asn)1 => (GlcNAc)4 (Man)3 (Asn)1. UDP-N-acetyl-D-glucosamine + G00014 <=> UDP + G00015 (R05985, EC 2.4.1.143). Catalysed by alpha-1,6-mannosyl-glycoprotein beta-1,2-N-acetylglucosaminyltransferase: MGAT2 (105759302).
- (GlcNAc)4 (Man)3 (Asn)1 => Core fucose. GDP-L-fucose + G00015 <=> GDP + Core fucose (R05988, EC 2.4.1.68). Catalysed by glycoprotein 6-alpha-L-fucosyltransferase: FUT8 (100229671).
- Core fucose => (Gal)2 (GlcNAc)4 (LFuc)1 (Man)3 (Asn)1. 2 UDP-D-galactose + Core fucose <=> 2 UDP + G00017 (R05989, EC 2.4.1.38). Catalysed by beta-1,4-galactosyltransferase 1: B4GALT1 (100223650); beta-1,4-galactosyltransferase 2: B4GALT2 (100230857); beta-1,4-galactosyltransferase 3: 100219809, B4GALT3 (100223491).
- (GlcNAc)3 (Man)3 (Asn)1 => (GlcNAc)3 (LFuc)1 (Man)3 (Asn)1. GDP-L-fucose + G00014 <=> GDP + G10770 (R09319, EC 2.4.1.68). Catalysed by glycoprotein 6-alpha-L-fucosyltransferase: FUT8.
- (Gal)1 (GlcNAc)3 (LFuc)1 (Man)3 (Asn)1 => (Gal)1 (GlcNAc)2 (LFuc)1 (Man)3 (Asn)1. G13057 + H2O <=> N-Acetyl-D-glucosamine + G13058 (R09323, EC 3.2.1.52). Catalysed by hexosaminidase: 100229864, HEXD (100231286).
- UDP-N-acetyl-D-glucosamine + N-Acetyl-D-glucosaminyldiphosphodolichol <=> UDP + N,N'-Chitobiosyldiphosphodolichol (R05970, EC 2.4.1.141). Catalysed by beta-1,4-N-acetylglucosaminyltransferase: 100224572, 105759159; beta-1,4-N-acetylglucosaminyltransferase: ALG14 (100227409).
- GDP-D-mannose + N,N'-Chitobiosyldiphosphodolichol <=> GDP + G00003 (R05972, EC 2.4.1.142). Catalysed by beta-1,4-mannosyltransferase: ALG1 (100223607).
- GDP-D-mannose + G00003 <=> GDP + G00004 (R05973, EC 2.4.1.132). Catalysed by alpha-1,3/alpha-1,6-mannosyltransferase: ALG2 (100190655).
- UDP-N-acetyl-D-glucosamine + G00015 <=> UDP + G00020 (R05987, EC 2.4.1.145). Catalysed by alpha-1,3-mannosylglycoprotein beta-1,4-N-acetylglucosaminyltransferase A/B: MGAT4A (100218916), MGAT4B (100224306).
- G00005 + GDP-D-mannose <=> G10526 + GDP (R06127, EC 2.4.1.131). Catalysed by alpha-1,2-mannosyltransferase: ALG11 (100231100).
- G10526 + GDP-D-mannose <=> G00006 + GDP (R06128, EC 2.4.1.131). Catalysed by alpha-1,2-mannosyltransferase: ALG11.
- GDP-D-mannose + G00004 <=> GDP + G00005 (R06238, EC 2.4.1.257). Catalysed by alpha-1,3/alpha-1,6-mannosyltransferase: ALG2.
- Dolichyl phosphate D-mannose + G00006 <=> Dolichyl phosphate + G10595 (R06258, EC 2.4.1.258). Catalysed by alpha-1,3-mannosyltransferase: ALG3 (100230731).
- Dolichyl phosphate D-mannose + G10596 <=> Dolichyl phosphate + G10597 (R06260, EC 2.4.1.260). Catalysed by alpha-1,6-mannosyltransferase: ALG12 (100228059).
- Dolichyl phosphate D-mannose + G10597 <=> Dolichyl phosphate + G00007 (R06261, EC 2.4.1.261). Catalysed by alpha-1,2-mannosyltransferase: ALG9 (100232104).

Interactions and regulation (reference wiring, genes placed by orthology):
- MAN1B1 is linked to MAN1A2/MAN1C1/MAN1A1 (relation type not given).
- MAN1A2/MAN1C1/MAN1A1 is linked to MGAT1 (relation type not given).
- MGAT1 is linked to MAN2A2/MAN2A1 (relation type not given).
- MAN2A2/MAN2A1 is linked to MGAT2 (relation type not given).

Other genes on the map:
- ST3GAL3 (100221242): N-acetyllactosaminide alpha-2,3-sialyltransferase (sialyltransferase 6) [K00781; EC 2.4.3.6]
- B4GALNT3 (100221161): beta-1,4-N-acetylgalactosaminyltransferase 3 [K09656; EC 2.4.1.244]
- B4GALNT4 (100218099): beta-1,4-N-acetylgalactosaminyltransferase 4 [K09657; EC 2.4.1.244]
- CHST8 (100226371): carbohydrate 4-sulfotransferase 8 [K09672; EC 2.8.2.-]
- CHST9L (100221947): carbohydrate 4-sulfotransferase 9 [K09673; EC 2.8.2.-]
- CHST9 (100230646): carbohydrate 4-sulfotransferase 9 [K09673; EC 2.8.2.-]
- HEXB (100225163): beta-hexosaminidase subunit beta [K12373; EC 3.2.1.52]
- HEXA (100228061): beta-hexosaminidase subunit alpha [K12373; EC 3.2.1.52]
- MGAT4C (100228531): alpha-1,3-mannosylglycoprotein beta-1,4-N-acetylglucosaminyltransferase C [K13748; EC 2.4.1.201, 2.4.1.145]

The pathway described above: Various types of N-glycan biosynthesis - Taeniopygia guttata (zebra finch)
KEGG pathway tgu00513
Class: Metabolism > Glycan biosynthesis and metabolism

Modules complete in this genome:
- N-glycosylation by oligosaccharyltransferase (M00072)
